Malonyl-CoA biosynthesis in Flavobacterium kingsejongi

Class: Lipid metabolism. Proteins placed by automatic annotation (unreviewed entries).

Sub-pathway: malonyl-CoA from acetyl-CoA
Step 1 of 1: biotin carboxylase (EC 6.3.4.14). Genes: FK004_02750 (A0A2S1LKE2)
  N(6)-biotinyl-L-lysyl-[protein] + hydrogencarbonate + ATP = N(6)-carboxybiotinyl-L-lysyl-[protein] + ADP + phosphate + H(+) [RHEA:13501]
Step 1 of 1: acetyl-CoA carboxytransferase (EC 2.1.3.15). Genes: accD (FK004_07765, A0A2S1LND5), accA (FK004_18575, A0A2S1LUK9)
  N(6)-carboxybiotinyl-L-lysyl-[protein] + acetyl-CoA = N(6)-biotinyl-L-lysyl-[protein] + malonyl-CoA [RHEA:54728]
